Organism: Chlorobaculum tepidum TLS, genome GCF_000006985.1 (Chlorobiota); 3 of 4 orthologous groups of one pathway present.

- ProB, Glutamate 5-kinase (COG0263; EC 2.7.2.11): AYT24_RS06595 (WP_010933124.1, 361 aa)
  L-glutamate + ATP = L-glutamyl 5-phosphate + ADP
- ProA, Gamma-glutamyl phosphate reductase (COG0014; EC 1.2.1.41): AYT24_RS06655 (WP_010933139.1, 420 aa)
  L-glutamate 5-semialdehyde + phosphate + NADP(+) = L-glutamyl 5-phosphate + NADPH + H(+)
- ProC, Pyrroline-5-carboxylate reductase (COG0345; EC 1.5.1.2): AYT24_RS00380 (WP_010931771.1, 266 aa)
  (1) L-proline + NAD(+) = (S)-1-pyrroline-5-carboxylate + NADH + 2 H(+). (2) L-proline + NADP(+) = (S)-1-pyrroline-5-carboxylate + NADPH + 2 H(+)
Not found in this genome: OCDMu (COG2423)

Pathway or system: Proline biosynthesis.
